# Ether lipid metabolism - Streptomyces dangxiongensis
KEGG pathway sdd00565
Organism: Streptomyces dangxiongensis (Prokaryotes > Bacteria > Actinomycetota > Streptomyces)
Genes are placed on KEGG's reference pathway by orthology. The organism may not use every step.
Class: Metabolism > Lipid metabolism

Reactions:
- O-1-Alk-1-enyl-2-acyl-sn-glycero-3-phosphoethanolamine => 1-Alkenyl-2-acylglycerol. O-1-Alk-1-enyl-2-acyl-sn-glycero-3-phosphoethanolamine + H2O <=> 1-Alkenyl-2-acylglycerol + Ethanolamine phosphate (R07381, EC 3.1.4.3). Catalysed by phospholipase C: D9753_05370.
- Acylglycerone phosphate => O-Alkylglycerone phosphate. Acylglycerone phosphate + Long-chain alcohol <=> O-Alkylglycerone phosphate + Long-chain acid anion (R04311, EC 2.5.1.26). Catalysed by alkyldihydroxyacetonephosphate synthase: D9753_01710.
